# Cyanoamino acid metabolism - Nocardia asteroides
KEGG pathway nad00460
Organism: Nocardia asteroides (Prokaryotes > Bacteria > Actinomycetota > Nocardia)
Projected from a reference pathway through KEGG orthologs, so not all of it need apply to this organism.
Class: Metabolism > Metabolism of other amino acids

Reactions:
alpha-Aminopropiononitrile => Alanine. alpha-Aminopropiononitrile + 2 H2O <=> Alanine + Ammonia (R03542, EC 3.5.5.1). Catalysed by nitrilase: NCTC11293_01652, NCTC11293_03373.
gamma-Amino-gamma-cyanobutanoate => Glutamate. gamma-Amino-gamma-cyanobutanoate + 2 H2O <=> Glutamate + Ammonia (R01887, EC 3.5.5.1). Catalysed by nitrilase: NCTC11293_01652, NCTC11293_03373.
3-Cyano-L-alanine => gamma-Glutamyl-beta-cyanoalanine. 3-Cyano-L-alanine + L-Glutamate <=> gamma-Glutamyl-beta-cyanoalanine + H2O (R03970, EC 2.3.2.2). Catalysed by gamma-glutamyltranspeptidase / glutathione hydrolase: ggt (NCTC11293_04929).
3-Aminopropiononitrile => gamma-Glutamyl-beta-aminopropiononitrile. 3-Aminopropiononitrile + L-Glutamate <=> gamma-Glutamyl-beta-aminopropiononitrile + H2O (R03971, EC 2.3.2.2). Catalysed by gamma-glutamyltranspeptidase / glutathione hydrolase: ggt.
Dhurrin => (S)-4-Hydroxymandelonitrile. Dhurrin + H2O <=> (S)-4-Hydroxymandelonitrile + beta-D-Glucose (R10035, EC 3.2.1.21). Catalysed by beta-glucosidase: bglB (NCTC11293_02181); beta-glucosidase: bglA_1 (NCTC11293_03907), bglA_2 (NCTC11293_05741).
Glycine <=> L-Serine. 5,10-Methylenetetrahydrofolate + Glycine + H2O <=> Tetrahydrofolate + L-Serine (R00945, EC 2.1.2.1). Catalysed by glycine hydroxymethyltransferase: glyA1 (NCTC11293_06151).
Prunasin => Mandelonitrile. Prunasin + H2O <=> Mandelonitrile + D-Glucose (R02558, EC 3.2.1.21). Catalysed by beta-glucosidase: bglB; beta-glucosidase: bglA_1, bglA_2.
Amygdalin => Prunasin. Prunasin + D-Glucose <=> Amygdalin + H2O (R02985, EC 3.2.1.21). Catalysed by beta-glucosidase: bglB; beta-glucosidase: bglA_1, bglA_2.
Lotaustralin => (2R)-2-Hydroxy-2-methylbutanenitrile. Lotaustralin + H2O <=> (2R)-2-Hydroxy-2-methylbutanenitrile + beta-D-Glucose (R10039, EC 3.2.1.21). Catalysed by beta-glucosidase: bglB; beta-glucosidase: bglA_1, bglA_2.
Linamarin => Acetone cyanohydrin. Linamarin + H2O <=> Acetone cyanohydrin + beta-D-Glucose (R10040, EC 3.2.1.21). Catalysed by beta-glucosidase: bglB; beta-glucosidase: bglA_1, bglA_2.
